S-adenosyl-L-methionine biosynthesis in Dongibacter bovis

Class: Amino-acid biosynthesis. Proteins placed by automatic annotation (unreviewed entries).

Sub-pathway: S-adenosyl-L-methionine from L-methionine
Step 1 of 1: methionine adenosyltransferase (EC 2.5.1.6). Genes: metK (HF878_00085, A0A848B1X2)
  L-methionine + ATP + H2O = S-adenosyl-L-methionine + phosphate + diphosphate [RHEA:21080]
